Organism: Marinomonas ushuaiensis DSM 15871. Proteins placed by automatic annotation (unreviewed entries).

Sub-pathway: alpha-ribazole from 5,6-dimethylbenzimidazole
Step 1 of 2: nicotinate-nucleotide--dimethylbenzimidazole phosphoribosyltransferase (EC 2.4.2.21). Genes: cobT (MUS1_10640, X7E5W3)
  5,6-dimethylbenzimidazole + nicotinate beta-D-ribonucleotide = alpha-ribazole 5'-phosphate + nicotinate + H(+) [RHEA:11196]

Pathway: alpha-ribazole biosynthesis (nucleoside biosynthesis) in Marinomonas ushuaiensis DSM 15871.
